Organism: Anacardium occidentale
Source: CashewCyc enzyme list, placed on PMN pathways by enzyme name (computationally predicted pathway/genome database)

Reactions in order:
1. β-L-arabinopyranose + ATP => β-L-arabinose 1-phosphate + ADP + H+ (EC 2.7.1.46)
   enzyme: arabinose kinase, encoded by Anaoc.0013s0228
2. H+ + β-L-arabinose 1-phosphate + UTP => UDP-β-L-arabinopyranose + diphosphate (EC 2.7.7.37)
   no enzyme is linked to this step in the database

Genes (1): Anaoc.0013s0228

The pathway described above is: UDP-β-L-arabinose biosynthesis II (from β-L-arabinose)

Identifier: PWY-82
Synonyms: UDP-L-arabinose biosynthesis (salvage pathway)
Pathway class: UDP-sugar Biosynthesis
Evidence in the reference record: experimental
References: PMID 14426659, 10517829, 15326166

Summary (from the reference record of this pathway):
General Information: L-Arabinose, the 4-epimer of D-xylose, is a monosaccharide found primarily in plants. It is mainly present in cell wall polymers such as pectic (rhamnogalacturonan I, rhamnogalacturonan II) and hemicellulosic (xylan, xyloglucan) components, as well as in the glycosyl-moieties of proteins such as arabinogalactan proteins and extensions [PMID 10517829, 10640355]. Although little is known of the incorporation of arabinose into these polymers or the contribution of the arabinosyl-substituents to the functions of the wall polymers, it has been demonstrated that arabinose-containing polymers are derived from UDP-L-arabinose, the activated sugar used by arabinosyltransferases. The formation of UDP-L-arabinose occurs via two routes: a) a salvage pathway leading to the formation of UDP-L-arabinose from free arabinose (this pathway), and b) a de novo synthesis route involving the epimerisation of UDP-D-xylose by a UDP-D-xylose 4-epimerase (UDP-β-L-arabinose biosynthesis I (from UDP-α-D-xylose)). In plants, the primary role of the sugar salvage pathways is presumed to be in the recycling of sugars derived from the turnover of macromolecules such as polysaccharides, galactolipids and proteoglycans, which have sugar components. Key Notes on the Enzymes: Numerous bacterial, fungal, and mammalian sugar kinase genes have been isolated and have led to the identification of three evolutionarily distinct gene families: hexokinase, ribokinase and galactokinase families. In plants, few enzymes of the galactokinase have been described: both galactokinase and arabinokinase activities have been reported in cell-free preparations from seedlings of Phaseolus aureus [PMID 14426659, 165743]; additionally, the Arabidopsis thaliana ARA1 gene encoding an arabinose kinase (its activity was detected in crude extracts) has been cloned. The formation of UDP-L-arabinose at the end of the salvage pathway is achieved by a UDP-L-arabinose pyrophosphorylase. An enzyme with such activity has been purified from pea sprouts. This enzyme (USP for 'UDP-sugar pyrophosphorylase') was shown to have a broad range of monosaccharide substrates [PMID 15326166]. Important Note: In cell wall the majority of arabinose is in a furanose, not pyranose, configuration.
